Malonyl-CoA biosynthesis in Sphingobacterium puteale

Class: Lipid metabolism. Proteins placed by automatic annotation (unreviewed entries).

Sub-pathway: malonyl-CoA from acetyl-CoA
Step 1 of 1: biotin carboxylase (EC 6.3.4.14). Genes: accC (D7322_21420, A0A420VT60)
  N(6)-biotinyl-L-lysyl-[protein] + hydrogencarbonate + ATP = N(6)-carboxybiotinyl-L-lysyl-[protein] + ADP + phosphate + H(+) [RHEA:13501]
Step 1 of 1: acetyl-CoA carboxytransferase (EC 2.1.3.15). Genes: accA (D7322_22690, A0A420VSG2), accD (D7322_17245, A0A420VVG7)
  N(6)-carboxybiotinyl-L-lysyl-[protein] + acetyl-CoA = N(6)-biotinyl-L-lysyl-[protein] + malonyl-CoA [RHEA:54728]
